Organism: Aureobasidium melanogenum CBS 110374. Proteins placed by automatic annotation (unreviewed entries).

Sub-pathway: CO(2) and NH(3) from urea (urease route)
Step 1 of 1: urease (EC 3.5.1.5). Genes: M437DRAFT_57339 (A0A074VFH6)
  urea + 2 H2O + H(+) = hydrogencarbonate + 2 NH4(+) [RHEA:20557]

Pathway: urea degradation (nitrogen metabolism) in Aureobasidium melanogenum CBS 110374.
